A KEGG organism pathway
Organism: Marinitoga aeolica (Prokaryotes > Bacteria > Thermotogota > Marinitoga)
The steps and any description are KEGG's general ones. This genome's genes are matched to them by orthology.

## Interactions and regulation (reference wiring, genes placed by orthology)
  Orthophosphate is linked to the complex of pstB + pstA + pstC + JRV97_00085 [pstS] (relation type not given).
  Molybdate/Tungstate is linked to the complex of JRV97_07910 [wtpB] + JRV97_07920 [wtpA] (relation type not given).
  Thiamine is linked to the complex of JRV97_09455 [thiP] + JRV97_06330 [thiB] (relation type not given).
  Fe3+ is linked to the complex of JRV97_08290 [afuC]/JRV97_11125 [afuC] + JRV97_08295 [afuB]/JRV97_11105 [afuB]/JRV97_11120 [afuB] + JRV97_08300 [afuA]/JRV97_11100 [afuA]/JRV97_11115 [afuA] (relation type not given).
  Molybdate is linked to JRV97_07915 [modC] (relation type not given).
  Lipoprotein is linked to JRV97_02255 [lolC_E_F] (relation type not given).
  L-Arginine/L-Lysine/L-Histidine is linked to JRV97_05285 [artP] (relation type not given).
  Lipopolysaccharide is linked to lptB (relation type not given).
  Maltose/Maltodextrin is linked to the complex of ugpC + JRV97_02570 [malG] + JRV97_02565 [malF] + malE/JRV97_02550 [malE] (relation type not given).
  Betaine/Choline/L-Proline is linked to the complex of JRV97_10230 [opuA] + JRV97_10225 [opuBD]/JRV97_10235 [opuBD] + JRV97_10240 [opuC] (relation type not given).
  Galactose oligosaccharide/Cyclomaltodextrin/Maltodextrin is linked to ugpC (relation type not given).
  L-Valine/L-Leucine/L-Isoleucine is linked to the complex of JRV97_01685 [livF]/JRV97_00715 [livF] + JRV97_01680 [livG]/JRV97_00720 [livG] + JRV97_01675 [livM]/JRV97_00705 [livM] + JRV97_01670 [livH]/JRV97_00710 [livH] + JRV97_01665 [livK]/JRV97_00725 [livK] (relation type not given).
  Melibiose/Raffinose/Isomaltotriose is linked to ugpC (relation type not given).
  Mannitol/D-Sorbitol is linked to ugpC (relation type not given).
  D-Methionine is linked to the complex of JRV97_03320 [metN] + JRV97_03315 [metI] + JRV97_03325 [metQ] (relation type not given).
  Sucrose/Maltose/alpha,alpha-Trehalose is linked to ugpC (relation type not given).
  alpha,alpha-Trehalose/Maltose is linked to the complex of JRV97_04680 [thuG] + JRV97_04675 [thuF] + JRV97_04670 [thuE] (relation type not given).
  Cellobiose is linked to ugpC (relation type not given).
  alpha-1,5-L-Arabinobiose/alpha-1,5-L-Arabinotriose/alpha-1,5-L-Arabinotetraose is linked to ugpC (relation type not given).
  Chitobiose is linked to ugpC (relation type not given).
  D-Glucose/D-Mannose is linked to the complex of ugpC + JRV97_00635 [gtsC] + JRV97_00630 [gtsB] + JRV97_00625 [gtsA] (relation type not given).
  Adenosine/Inosine/Uridine is linked to the complex of JRV97_04555 [bmpA]/JRV97_09680 [bmpA] + JRV97_04540 [nupC]/JRV97_09665 [nupC] + JRV97_04550 [nupA]/JRV97_09675 [nupA] + JRV97_04545 [nupB]/JRV97_09670 [nupB] (relation type not given).
  Zinc cation is linked to the complex of JRV97_09925 [znuC] + JRV97_09920 [znuB] + JRV97_09935 [znuA] (relation type not given).
  AI-2/D-Ribose/D-Xylose is linked to the complex of JRV97_09975 [rbsA] + JRV97_09980 [rbsC] + JRV97_09985 [rbsB] (relation type not given).
  Biotin is linked to JRV97_04535 [bioY] (relation type not given).
  Biotin is linked to the complex of JRV97_04500 [ecfT] + JRV97_01560 [ecfA1] + JRV97_04535 [bioY] + JRV97_01565 [ecfA2] (relation type not given).
  sn-Glycerol 3-phosphate is linked to the complex of JRV97_04420 [ugpE]/JRV97_06070 [ugpE] + JRV97_04415 [ugpA] + JRV97_04410 [ugpB] (relation type not given).

## Genes
  JRV97_07920: extracellular solute-binding protein [K15495]
  JRV97_07910: ABC transporter permease [K15496]
  JRV97_07915: ATP-binding cassette domain-containing protein [K02017; EC 7.3.2.5]
  JRV97_08300: Fe(3+) ABC transporter substrate-binding protein [K02012]
  JRV97_11100: ABC transporter substrate-binding protein [K02012]
  JRV97_11115: ABC transporter substrate-binding protein [K02012]
  JRV97_08295: iron ABC transporter permease [K02011]
  JRV97_11105: iron ABC transporter permease [K02011]
  JRV97_11120: iron ABC transporter permease [K02011]
  JRV97_08290: ABC transporter ATP-binding protein [K02010; EC 7.2.2.7]
  JRV97_11125: ABC transporter ATP-binding protein [K02010; EC 7.2.2.7]
  JRV97_06330: thiamine ABC transporter substrate-binding protein [K02064]
  JRV97_09455: iron ABC transporter permease [K02063]
  JRV97_10240: glycine/betaine ABC transporter substrate-binding protein [K05845]
  JRV97_10225: ABC transporter permease [K05846]
  JRV97_10235: ABC transporter permease [K05846]
  JRV97_10230: ABC transporter ATP-binding protein [K05847; EC 7.6.2.9]
  JRV97_02550: extracellular solute-binding protein [K10108]
  malE (JRV97_07395): maltose/maltodextrin ABC transporter substrate-binding protein MalE [K10108]
  JRV97_02565: ABC transporter permease subunit [K10109]
  JRV97_02570: ABC transporter permease subunit [K10110]
  ugpC (JRV97_07820): sn-glycerol-3-phosphate ABC transporter ATP-binding protein UgpC [K10112; EC 7.5.2.-]
  JRV97_04670: ABC transporter substrate-binding protein [K10236]
  JRV97_04675: sugar ABC transporter permease [K10237]
  JRV97_04680: carbohydrate ABC transporter permease [K10238]
  JRV97_04375: sugar-binding protein [K10546]
  JRV97_04385: hypothetical protein [K10547]
  JRV97_04380: ATP-binding cassette domain-containing protein [K10548; EC 7.5.2.-]
  JRV97_04555: BMP family ABC transporter substrate-binding protein [K07335]
  JRV97_09680: BMP family ABC transporter substrate-binding protein [K07335]
  JRV97_04545: ABC transporter permease [K23535]
  JRV97_09670: ABC transporter permease [K23535]
  JRV97_04540: ABC transporter permease [K23536]
  JRV97_09665: ABC transporter permease [K23536]
  JRV97_04550: ABC transporter ATP-binding protein [K23537]
  JRV97_09675: ABC transporter ATP-binding protein [K23537]
  JRV97_00625: carbohydrate ABC transporter substrate-binding protein [K17315]
  JRV97_00630: sugar ABC transporter permease [K17316]
  JRV97_00635: carbohydrate ABC transporter permease [K17317]
  JRV97_09985: D-ribose ABC transporter substrate-binding protein [K10439]
  JRV97_09980: ribose ABC transporter permease [K10440]
  JRV97_09975: sugar ABC transporter ATP-binding protein [K10441; EC 7.5.2.7]
  rbsD (JRV97_09970): D-ribose pyranase [K06726; EC 5.4.99.62]
  JRV97_04410: ABC transporter substrate-binding protein [K05813]
  JRV97_04415: sugar ABC transporter permease [K05814]
  JRV97_04420: carbohydrate ABC transporter permease [K05815]
  JRV97_06070: carbohydrate ABC transporter permease [K05815]
  JRV97_00085: phosphate ABC transporter substrate-binding protein PstS family protein [K02040]
  pstC (JRV97_00090): phosphate ABC transporter permease subunit PstC [K02037]
  pstA (JRV97_00095): phosphate ABC transporter permease PstA [K02038]
  pstB (JRV97_00100): phosphate ABC transporter ATP-binding protein [K02036; EC 7.3.2.1]
  JRV97_05285: amino acid ABC transporter substrate-binding protein [K23059]
  JRV97_01665: ABC transporter substrate-binding protein [K01999]
  JRV97_00725: ABC transporter substrate-binding protein [K01999]
  JRV97_01670: branched-chain amino acid ABC transporter permease [K01997]
  JRV97_00710: branched-chain amino acid ABC transporter permease [K01997]
  JRV97_01675: branched-chain amino acid ABC transporter permease [K01998]
  JRV97_00705: alpha/beta fold hydrolase [K01998]
  JRV97_01680: ABC transporter ATP-binding protein [K01995]
  JRV97_00720: ABC transporter ATP-binding protein [K01995]
  JRV97_01685: ABC transporter ATP-binding protein [K01996]
  JRV97_00715: ABC transporter ATP-binding protein [K01996]
  JRV97_03325: MetQ/NlpA family ABC transporter substrate-binding protein [K02073]
  JRV97_03315: ABC transporter permease subunit [K02072]
  JRV97_03320: methionine ABC transporter ATP-binding protein [K02071]
  JRV97_09935: zinc ABC transporter substrate-binding protein [K09815]
  JRV97_09920: metal ABC transporter permease [K09816]
  JRV97_09925: ABC transporter ATP-binding protein [K09817; EC 7.2.2.20]
  JRV97_04535: biotin transporter BioY [K03523]
  JRV97_04500: energy-coupling factor transporter transmembrane protein EcfT [K16785]
  JRV97_01560: ATP-binding cassette domain-containing protein [K16786; EC 7.-.-.-]
  JRV97_01565: ATP-binding cassette domain-containing protein [K16787; EC 7.-.-.-]
  JRV97_02255: ABC transporter permease [K09808]
  lptB (JRV97_10335): LPS export ABC transporter ATP-binding protein [K06861; EC 7.5.2.5]
  JRV97_08610: ABC transporter ATP-binding protein [K16921]
  JRV97_01345: ABC transporter ATP-binding protein [K18889]
  JRV97_05145: ABC transporter ATP-binding protein [K18889]
  JRV97_01340: ABC transporter ATP-binding protein [K18890]
  JRV97_05150: ABC transporter ATP-binding protein [K18890]
  JRV97_11230: ABC transporter ATP-binding protein [K18887]
  JRV97_06810: ABC transporter ATP-binding protein [K18887]
  JRV97_03115: ABC transporter ATP-binding protein [K18888]
  JRV97_06815: ABC transporter ATP-binding protein [K18888]

## Compounds on the reference map, across all species
Orthophosphate; L-Glutamate; D-Glucose; Heme; Manganese; Glycine; Zinc cation; L-Alanine; L-Lysine; L-Aspartate; Glutathione; Sulfate; L-Arginine; L-Glutamine; L-Serine; Copper; L-Ornithine; L-Phenylalanine; Urea; Nitrite; Sucrose; sn-Glycerol 3-phosphate; D-Fructose; Oligopeptide; Dipeptide; Choline; Glycerol; Biotin; D-Ribose; L-Leucine; Putrescine; L-Histidine; myo-Inositol; N-Acetyl-D-glucosamine; L-Proline; L-Amino acid; D-Mannose; Cobalt ion; D-Xylose; L-Valine; Cellobiose; L-Threonine; Maltose; Adenosine; Lactose; Nitrate; Taurine; Riboflavin; L-Arabinose; HCO3-; Nickel; Inosine; Uridine; Spermidine; Thiosulfate; Deoxyguanosine; D-Galacturonate; Lipopolysaccharide; Thiamine; Xylitol; Guanosine; Mannitol; L-Isoleucine; 5-Aminolevulinate; Pectate; Cytidine; Carnitine; L-Cystine; Raffinose; Erythritol; Deoxyuridine; Deoxyadenosine; Betaine; D-Sorbitol; D-Methionine; Phospholipid; Deoxycytidine; Choline sulfate; Cyclomaltodextrin; alpha,alpha-Trehalose; Orthophosphoric monoester; Hydroxyproline; Inositol 1-phosphate; 4-Trimethylammoniobutanoate; 4-Amino-5-hydroxymethyl-2-methylpyrimidine; Sodium cation; Cyanate; D-Allose; Phthalate; Xylobiose; Bacitracin; Chitobiose; Nopaline; D-Rhamnose; Xanthosine; Lipoprotein; Maltotriose; Maltodextrin; Oleandomycin; Isomaltotriose; Digalacturonate; 2-Aminoethylphosphonate; Galactose oligosaccharide; Methyl beta-D-galactoside; (E)-4-(Trimethylammonio)but-2-enoate; Octopine; Ciprofloxacin; Melibiose; Deoxyinosine; Vitamin B12; Fe(III)hydroxamate; Fe(III)dicitrate; Fe-enterobactin; Molybdate; Norfloxacin; Capsular polysaccharide; Lipo-oligosaccharide; Teichoic acid; Hemine; Sparfloxacin; Moxifloxacin; Polymyxin B; Colistin sulfate; Fe2+; Fe3+; Alkanesulfonate; Coelichelin; AI-2; Mannopine; Nickel(2+); N-Formyl-4-amino-5-aminomethyl-2-methylpyrimidine; alpha-1,5-L-Arabinobiose; alpha-1,5-L-Arabinotriose; alpha-1,5-L-Arabinotetraose; Aldotetraouronic acid; Tungstate; D-Galactofuranose; S-Methyl-L-cysteine; Maltotetraose

The pathway described above: ABC transporters - Marinitoga aeolica
KEGG pathway maeo02010
Class: Environmental Information Processing > Membrane transport

The ATP-binding cassette (ABC) transporters form one of the largest known protein families, and are widespread in bacteria, archaea, and eukaryotes. They couple ATP hydrolysis to active transport of a wide variety of substrates such as ions, sugars, lipids, sterols, peptides, proteins, and drugs. The structure of a prokaryotic ABC transporter usually consists of three components; typically two integral membrane proteins each having six transmembrane segments, two peripheral proteins that bind and hydrolyze ATP, and a periplasmic (or lipoprotein) substrate-binding protein. Many of the genes for the three components form operons as in fact observed in many bacterial and archaeal genomes. On the other hand, in a typical eukaryotic ABC transporter, the membrane spanning protein and the ATP-binding protein are fused, forming a multi-domain protein with the membrane-spanning domain (MSD) and the nucleotide-binding domain (NBD).
